Membrane bioenergetics in Nocardiopsis kunsanensis DSM 44524
Subsystem of EMBL GEMs Nocardiopsis kunsanensis DSM 44524, a genome-scale metabolic model of Nocardiopsis kunsanensis DSM 44524. It holds 3 reactions and 2 genes.
The model file names no subsystems; reactions are grouped by the subsystem or pathway that their identifiers have in BiGG, VMH, KEGG or MetaCyc, so a group may be only a fragment of its pathway.

1. FMN reductase  NADPH dependent (FMNRy)
   FMN + H+ + Nicotinamide adenine dinucleotide phosphate - reduced -> Nicotinamide adenine dinucleotide phosphate + Flavin mononucleotide reduced  (cytosol)

2. Menauinol oxidase  72 protons (CYTB_B3)
   4 H+ [cytosol] + 0.5 O2 [cytosol] + Menaquinol 7 [cytosol] -> H2O [cytosol] + 4 H+ [extracellular space] + Menaquinone 7 [cytosol]

3. NADH dehydrogenase  Menaquinone 7  no proton (NADH4)
   H+ + Nicotinamide adenine dinucleotide - reduced + Menaquinone 7 -> Nicotinamide adenine dinucleotide + Menaquinol 7  (cytosol)
   Genes: WP_017576714.1 or WP_040699175.1

Genes: WP_017576714.1, WP_040699175.1